A KEGG organism pathway
Organism: Paradevosia tibetensis (Prokaryotes > Bacteria > Alphaproteobacteria > Paradevosia)
Genes are placed on KEGG's reference pathway by orthology. The organism may not use every step.

[Reactions]
- 3-Chloro-2-methyldienelactone => 3-Chloro-2-methylmaleylacetate. 3-Chloro-2-methyldienelactone + H2O <=> 3-Chloro-2-methylmaleylacetate (R09220, EC 3.1.1.45). Catalysed by carboxymethylenebutenolidase: FNA67_09985.
- 2-Chloro-5-methyl-cis-dienelactone => 2-Chloro-5-methylmaleylacetate. 2-Chloro-5-methyl-cis-dienelactone + H2O <=> 2-Chloro-5-methylmaleylacetate (R09222, EC 3.1.1.45). Catalysed by carboxymethylenebutenolidase: FNA67_09985.
- 2-Chloro-5-methylmaleylacetate => 5-Methylmaleylacetate. 2-Chloro-5-methylmaleylacetate + NADH + H+ <=> 5-Methylmaleylacetate + NAD+ + Hydrochloric acid (R09223, EC 1.3.1.32). Catalysed by maleylacetate reductase: FNA67_18690.
- 5-Methylmaleylacetate => 2-Methyl-3-oxoadipate. 5-Methylmaleylacetate + NADH + H+ <=> 2-Methyl-3-oxoadipate + NAD+ (R09224, EC 1.3.1.32). Catalysed by maleylacetate reductase: FNA67_18690.

This pathway is Toluene degradation - Paradevosia tibetensis.
KEGG pathway yti00623
Class: Metabolism > Xenobiotics biodegradation and metabolism
